Hexose metabolism in Lonchura striata

Class: Carbohydrate metabolism. Proteins placed by automatic annotation (unreviewed entries).

Member: aldose 1-epimerase (EC 5.1.3.3). Genes: GALM (RLOC_00005202, A0A218UH92)
  alpha-D-glucose = beta-D-glucose [RHEA:10264]
  alpha-D-galactose = beta-D-galactose [RHEA:28675]
Member: hexokinase (EC 2.7.1.1); glucokinase (EC 2.7.1.2). Genes: HK3 (RLOC_00004222, A0A218UNY0), HK1 (RLOC_00014377, A0A218UQM3)
  D-glucose + ATP = D-glucose 6-phosphate + ADP + H(+) [RHEA:17825]
  a D-hexose + ATP = a D-hexose 6-phosphate + ADP + H(+) [RHEA:22740]
Member: hexokinase (EC 2.7.1.1); glucokinase (EC 2.7.1.2). Genes: HK2 (RLOC_00000707, A0A218UBM7), HKDC1 (RLOC_00014376, A0A218UQZ3)
  D-glucose + ATP = D-glucose 6-phosphate + ADP + H(+) [RHEA:17825]
  a D-hexose + ATP = a D-hexose 6-phosphate + ADP + H(+) [RHEA:22740]
  D-fructose + ATP = D-fructose 6-phosphate + ADP + H(+) [RHEA:16125]
Member: hexokinase (EC 2.7.1.1); glucokinase (EC 2.7.1.2). Genes: GCK (RLOC_00007554, A0A218UCW1)
  D-glucose + ATP = D-glucose 6-phosphate + ADP + H(+) [RHEA:17825]
  a D-hexose + ATP = a D-hexose 6-phosphate + ADP + H(+) [RHEA:22740]
  D-fructose + ATP = D-fructose 6-phosphate + ADP + H(+) [RHEA:16125]
  D-mannose + ATP = D-mannose 6-phosphate + ADP + H(+) [RHEA:11028]
